Acarbose and validamycin biosynthesis - Pandoraea faecigallinarum
KEGG pathway pfg00525
Organism: Pandoraea faecigallinarum (Prokaryotes > Bacteria > Betaproteobacteria > Pandoraea)
Genes are placed on KEGG's reference pathway by orthology. The organism may not use every step.
Class: Metabolism > Biosynthesis of other secondary metabolites

Reactions
  D-Glucose 1-phosphate => dTDP-glucose. dTTP + D-Glucose 1-phosphate <=> Diphosphate + dTDP-glucose (R02328, EC 2.7.7.24). Catalysed by glucose-1-phosphate thymidylyltransferase: AB870_05855.
  dTDP-glucose => dTDP-4-oxo-6-deoxy-D-glucose. dTDP-glucose <=> dTDP-4-oxo-6-deoxy-D-glucose + H2O (R06513, EC 4.2.1.46). Catalysed by dTDP-glucose 4,6-dehydratase: AB870_05860.

Compounds on the reference map, across all species
D-Glucose 1-phosphate; dTDP-glucose; dTDP-4-amino-4,6-dideoxy-D-glucose; Acarbose; dTDP-4-oxo-6-deoxy-D-glucose; Validamycin A; 2-epi-5-epi-Valiolone; 2-epi-5-epi-Valiolone 7-phosphate; 5-epi-Valiolone 7-phosphate; 5-epi-Valiolone; 2-Keto-5-epi-valiolone; Valienone; Valienone 7-phosphate; Salbostatin; Cetoniacytone A; Validoxylamine A; alpha-D-Sedoheptulopyranose 7-phosphate; Acarbose 7IV-phosphate; 5-epi-Valiolol 7-phosphate; 1-epi-Valienol 7-phosphate; 1,7-Diphospho-1-epi-valienol; NDP-1-epi-valienol 7-phosphate; dTDP-acarviose-7-phosphate; 1-epi-Valienol 1-phosphate; NDP-1-epi-valienol; Salbostatin 6'-phosphate; Validamine 7-phosphate; Validone 7-phosphate; Validoxylamine A 7'-phosphate; 2-Amino-5-epi-valiolone; 2-Aminovalienone; Cetoniacytone B; Validamycin B; Valienol 1-phosphate; GDP-valienol; Valienol 7-phosphate

Related pathways
  Pentose phosphate pathway; Amino sugar and nucleotide sugar metabolism
